A KEGG organism pathway
Organism: Cariama cristata (Red-legged seriema) (Eukaryotes > Animals > Birds > Cariamiformes)
Genes are placed on KEGG's reference pathway by orthology. The organism may not use every step.

Reaction sequence 1
1) Uracil <=> 5,6-Dihydrouracil. 5,6-Dihydrouracil + NADP+ <=> Uracil + NADPH + H+ (R00978, EC 1.3.1.2). Catalysed by dihydropyrimidine dehydrogenase (NADP+): DPYD (104159053).
2) 5,6-Dihydrouracil <=> 3-Ureidopropionate. 5,6-Dihydrouracil + H2O <=> 3-Ureidopropionate (R02269, EC 3.5.2.2). Catalysed by dihydropyrimidinase: DPYS (104167343).
3) 3-Ureidopropionate => beta-Alanine. 3-Ureidopropionate + H2O <=> beta-Alanine + CO2 + Ammonia (R00905, EC 3.5.1.6). Catalysed by beta-ureidopropionase: UPB1 (104157952).
4) New starting compound: Thymine <=> (R)-5,6-Dihydrothymine. (R)-5,6-Dihydrothymine + NADP+ <=> Thymine + NADPH + H+ (R01415, EC 1.3.1.2). Catalysed by dihydropyrimidine dehydrogenase (NADP+): DPYD.
5) (R)-5,6-Dihydrothymine <=> (R)-3-Ureidoisobutyrate. (R)-5,6-Dihydrothymine + H2O <=> (R)-3-Ureidoisobutyrate (R03055, EC 3.5.2.2). Catalysed by dihydropyrimidinase: DPYS.
6) (R)-3-Ureidoisobutyrate => (R)-3-Amino-2-methylpropanoate. (R)-3-Ureidoisobutyrate + H2O <=> (R)-3-Amino-2-methylpropanoate + CO2 + Ammonia (R04666, EC 3.5.1.6). Catalysed by beta-ureidopropionase: UPB1.

Reaction sequence 2
1) UDP => dUDP. dUDP + Thioredoxin disulfide + H2O <=> Thioredoxin + UDP (R02018, EC 1.17.4.1). Catalysed by ribonucleoside-diphosphate reductase subunit M1: RRM1 (104159151); ribonucleoside-diphosphate reductase subunit M2: 104159703, 104169054.
2) dUDP <=> dUTP. ATP + dUDP <=> ADP + dUTP (R02331, EC 2.7.4.6). Catalysed by nucleoside-diphosphate kinase: 104154874, NME3 (104155028), 104165285, NME7 (104169284); adenylate/nucleoside-diphosphate kinase: AK9 (104156953).
3) dUTP => dUMP. dUTP + H2O <=> dUMP + Diphosphate (R02100, EC 3.6.1.23). Catalysed by dUTP diphosphatase: DUT (104157001).
4) dUMP => dTMP. dUMP + 5,10-Methylenetetrahydrofolate <=> Dihydrofolate + dTMP (R02101, EC 2.1.1.45). Catalysed by thymidylate synthase: TYMS (104155302).
5) dTMP => dTDP. ATP + dTMP <=> ADP + dTDP (R02094, EC 2.7.4.9). Catalysed by dTMP kinase: DTYMK (104158138).
6) dTDP <=> dTTP. ATP + dTDP <=> ADP + dTTP (R02093, EC 2.7.4.6). Catalysed by nucleoside-diphosphate kinase: 104154874, NME3, 104165285, NME7; adenylate/nucleoside-diphosphate kinase: AK9.

Reaction sequence 3
1) UMP <=> UDP. ATP + UMP <=> ADP + UDP (R00158, EC 2.7.4.14). Catalysed by UMP-CMP kinase: CMPK1 (104164095); UMP-CMP kinase 2, mitochondrial: CMPK2 (104168807).
2) UDP <=> UTP. ATP + UDP <=> ADP + UTP (R00156, EC 2.7.4.6). Catalysed by nucleoside-diphosphate kinase: 104154874, NME3, 104165285, NME7; adenylate/nucleoside-diphosphate kinase: AK9.
3) UTP => CTP. ATP + UTP + Ammonia <=> ADP + Orthophosphate + CTP (R00571, EC 6.3.4.2). Catalysed by CTP synthase: CTPS1 (104157745), CTPS2 (104163406). Alternatively: ATP + UTP + L-Glutamine + H2O <=> ADP + Orthophosphate + CTP + L-Glutamate (R00573, EC 6.3.4.2). Catalysed by CTP synthase: CTPS1, CTPS2.
4) CTP <=> CDP. ATP + CDP <=> ADP + CTP (R00570, EC 2.7.4.6). Catalysed by nucleoside-diphosphate kinase: 104154874, NME3, 104165285, NME7; adenylate/nucleoside-diphosphate kinase: AK9.

Reaction sequence 4
1) ADP => dADP. dADP + Thioredoxin disulfide + H2O <=> Thioredoxin + ADP (R02017, EC 1.17.4.1). Catalysed by ribonucleoside-diphosphate reductase subunit M1: RRM1; ribonucleoside-diphosphate reductase subunit M2: 104159703, 104169054.
2) dADP => dATP. ATP + dADP <=> ADP + dATP (R01137, EC 2.7.4.6). Catalysed by nucleoside-diphosphate kinase: 104154874, NME3, 104165285, NME7; adenylate/nucleoside-diphosphate kinase: AK9.
3) New starting compound: GDP => dGDP. dGDP + Thioredoxin disulfide + H2O <=> GDP + Thioredoxin (R02019, EC 1.17.4.1). Catalysed by ribonucleoside-diphosphate reductase subunit M1: RRM1; ribonucleoside-diphosphate reductase subunit M2: 104159703, 104169054.
4) dGDP => dGTP. ATP + dGDP <=> ADP + dGTP (R01857, EC 2.7.4.6). Catalysed by nucleoside-diphosphate kinase: 104154874, NME3, 104165285, NME7; adenylate/nucleoside-diphosphate kinase: AK9.
5) New starting compound: CDP => dCDP. dCDP + Thioredoxin disulfide + H2O <=> Thioredoxin + CDP (R02024, EC 1.17.4.1). Catalysed by ribonucleoside-diphosphate reductase subunit M1: RRM1; ribonucleoside-diphosphate reductase subunit M2: 104159703, 104169054.
6) dCDP <=> dCTP. ATP + dCDP <=> ADP + dCTP (R02326, EC 2.7.4.6). Catalysed by nucleoside-diphosphate kinase: 104154874, NME3, 104165285, NME7; adenylate/nucleoside-diphosphate kinase: AK9.
7) New starting compound: UDP => dUDP. Reaction R02018 (RRM1, 104159703, 104169054), as in step 1 of reaction sequence 2.
8) dUDP <=> dUTP. Reaction R02331 (104154874, NME3, 104165285, NME7, AK9), as in step 2 of reaction sequence 2.

Further reactions
(S)-Dihydroorotate <=> Orotate. (S)-Dihydroorotate + Quinone <=> Orotate + Hydroquinone (R01868, EC 1.3.5.2). Catalysed by dihydroorotate dehydrogenase: DHODH (104154998).
Orotate + 5-Phospho-alpha-D-ribose 1-diphosphate <=> Orotidine 5'-phosphate. Orotidine 5'-phosphate + Diphosphate <=> Orotate + 5-Phospho-alpha-D-ribose 1-diphosphate (R01870, EC 2.4.2.10). Catalysed by uridine monophosphate synthetase: UMPS (104156248).
Orotidine 5'-phosphate => UMP. Orotidine 5'-phosphate <=> UMP + CO2 (R00965, EC 4.1.1.23). Catalysed by uridine monophosphate synthetase: UMPS.
UMP => Uridine. UMP + H2O <=> Uridine + Orthophosphate (R00963, EC 3.1.3.5). Catalysed by 5'-nucleotidase: NT5C (104154962), NT5C2 (104155201), NT5C1A (104155912), 104156640, 104158550, 104165272; 5'-nucleotidase: NT5E (104154954).
Uridine => UMP. ATP + Uridine <=> ADP + UMP (R00964, EC 2.7.1.48). Catalysed by uridine kinase: UCK2 (104166420), UCK1 (104166727), UCKL1 (104168502).
Uracil <=> Pseudouridine 5'-phosphate. Uracil + D-Ribose 5-phosphate <=> Pseudouridine 5'-phosphate + H2O (R01055, EC 4.2.1.70). Catalysed by pseudouridylate synthase / pseudouridine kinase: 104163822.
Uridine => UMP. UTP + Uridine <=> UDP + UMP (R00967). Catalysed by uridine kinase: UCK2, UCK1, UCKL1.
Uridine => UMP. GTP + Uridine <=> GDP + UMP (R00968, EC 2.7.1.48). Catalysed by uridine kinase: UCK2, UCK1, UCKL1.
Uridine => UMP. ITP + Uridine <=> IDP + UMP (R00970). Catalysed by uridine kinase: UCK2, UCK1, UCKL1.
Uridine <=> Uracil. Uridine + Orthophosphate <=> Uracil + alpha-D-Ribose 1-phosphate (R01876, EC 2.4.2.3). Catalysed by uridine phosphorylase: UPP1 (104156431), 104169140.
Uridine => UMP. dGTP + Uridine <=> dGDP + UMP (R01880). Catalysed by uridine kinase: UCK2, UCK1, UCKL1.
Uridine => UMP. dTTP + Uridine <=> dTDP + UMP (R02097). Catalysed by uridine kinase: UCK2, UCK1, UCKL1.
Uridine => UMP. dCTP + Uridine <=> dCDP + UMP (R02327). Catalysed by uridine kinase: UCK2, UCK1, UCKL1.
Uridine => UMP. dUTP + Uridine <=> dUDP + UMP (R02332). Catalysed by uridine kinase: UCK2, UCK1, UCKL1.
UDP => UMP. UDP + H2O <=> UMP + Orthophosphate (R00155, EC 3.6.1.5, 3.6.1.6). Catalysed by apyrase: 104155325, ENTPD3 (104155715), ENTPD8 (104156266), 104157488, ENTPD1 (104158210); ectonucleoside triphosphate diphosphohydrolase 5/6: ENTPD6 (104157643), ENTPD5 (104159497); soluble calcium-activated nucleotidase 1: CANT1 (104156151); ectonucleoside triphosphate diphosphohydrolase 4: ENTPD4 (104157258).
dUMP => dUDP. ATP + dUMP <=> ADP + dUDP (R02098, EC 2.7.4.9). Catalysed by dTMP kinase: DTYMK.
dUMP => Deoxyuridine. dUMP + H2O <=> Deoxyuridine + Orthophosphate (R02102, EC 3.1.3.5, 3.1.3.89). Catalysed by 5'-nucleotidase: NT5C, NT5C2, NT5C1A, 104156640, 104158550, 104165272; 5'-deoxynucleotidase: 104165489; 5'-nucleotidase: NT5E.
Deoxyuridine => dUMP. ATP + Deoxyuridine <=> ADP + dUMP (R02099, EC 2.7.1.21). Catalysed by thymidine kinase: TK2 (104158087), TK1 (104161595).
Deoxyuridine <=> Uracil. Deoxyuridine + Orthophosphate <=> Uracil + 2-Deoxy-D-ribose 1-phosphate (R02484, EC 2.4.2.3). Catalysed by uridine phosphorylase: UPP1, 104169140.
dTMP => Thymidine. dTMP + H2O <=> Thymidine + Orthophosphate (R01569, EC 3.1.3.5, 3.1.3.89). Catalysed by 5'-nucleotidase: NT5C, NT5C2, NT5C1A, 104156640, 104158550, 104165272; 5'-deoxynucleotidase: 104165489; 5'-nucleotidase: NT5E.
Thymidine => dTMP. ATP + Thymidine <=> ADP + dTMP (R01567, EC 2.7.1.21). Catalysed by thymidine kinase: TK2, TK1.
dTDP => dTMP. dTDP + H2O <=> dTMP + Orthophosphate (R02092, EC 3.6.1.5). Catalysed by apyrase: 104155325, ENTPD3, ENTPD8, 104157488, ENTPD1.
dTTP => dTDP. dTTP + H2O <=> dTDP + Orthophosphate (R02095, EC 3.6.1.5). Catalysed by apyrase: 104155325, ENTPD3, ENTPD8, 104157488, ENTPD1.
dTTP => dTMP. dTTP + H2O <=> dTMP + Diphosphate (R11323, EC 3.6.1.9, 3.6.1.-). Catalysed by ectonucleotide pyrophosphatase/phosphodiesterase family member 1/3: 104155318, ENPP3 (104157827); putative bifunctional nucleoside triphosphate pyrophosphatase / methyltransferase: ASMTL (104166185).
UTP => UDP. UTP + H2O <=> UDP + Orthophosphate (R00159, EC 3.6.1.5). Catalysed by apyrase: 104155325, ENTPD3, ENTPD8, 104157488, ENTPD1.
UTP => UMP. UTP + H2O <=> UMP + Diphosphate (R00662, EC 3.6.1.9, 3.6.1.-). Catalysed by ectonucleotide pyrophosphatase/phosphodiesterase family member 1/3: 104155318, ENPP3; putative bifunctional nucleoside triphosphate pyrophosphatase / methyltransferase: ASMTL.
CTP => CMP. CTP + H2O <=> CMP + Diphosphate (R00515, EC 3.6.1.9, 3.6.1.-). Catalysed by ectonucleotide pyrophosphatase/phosphodiesterase family member 1/3: 104155318, ENPP3; putative bifunctional nucleoside triphosphate pyrophosphatase / methyltransferase: ASMTL.
Cytidine => CMP. ATP + Cytidine <=> ADP + CMP (R00513, EC 2.7.1.48). Catalysed by uridine kinase: UCK2, UCK1, UCKL1.
CMP => Cytidine. CMP + H2O <=> Cytidine + Orthophosphate (R00511, EC 3.1.3.5, 3.1.3.91). Catalysed by 5'-nucleotidase: NT5C, NT5C2, NT5C1A, 104156640, 104158550, 104165272; 5'-nucleotidase: NT5E; 7-methylguanosine nucleotidase: NT5C3A (104165824), NT5C3B (104167009).
Cytidine => CMP. UTP + Cytidine <=> UDP + CMP (R00516). Catalysed by uridine kinase: UCK2, UCK1, UCKL1.
CMP <=> CDP. ATP + CMP <=> ADP + CDP (R00512, EC 2.7.4.14). Catalysed by UMP-CMP kinase: CMPK1; UMP-CMP kinase 2, mitochondrial: CMPK2.
CDP => CMP. CDP + H2O <=> CMP + Orthophosphate (R00514, EC 3.6.1.5). Catalysed by apyrase: 104155325, ENTPD3, ENTPD8, 104157488, ENTPD1.
dCMP => Deoxycytidine. dCMP + H2O <=> Deoxycytidine + Orthophosphate (R01664, EC 3.1.3.5, 3.1.3.89). Catalysed by 5'-nucleotidase: NT5C, NT5C2, NT5C1A, 104156640, 104158550, 104165272; 5'-deoxynucleotidase: 104165489; 5'-nucleotidase: NT5E.
Deoxycytidine => dCMP. ATP + Deoxycytidine <=> ADP + dCMP (R01666, EC 2.7.1.74). Catalysed by deoxycitidine/deoxyadenosine/deoxyguanosine kinase: 104156052, DCK (104164880).
dCMP <=> dCDP. ATP + dCMP <=> ADP + dCDP (R01665, EC 2.7.4.14). Catalysed by UMP-CMP kinase: CMPK1; UMP-CMP kinase 2, mitochondrial: CMPK2.
2'-Deoxy-5-hydroxymethylcytidine-5'-diphosphate => 2'-Deoxy-5-hydroxymethylcytidine-5'-triphosphate. 2'-Deoxy-5-hydroxymethylcytidine-5'-diphosphate + ATP <=> 2'-Deoxy-5-hydroxymethylcytidine-5'-triphosphate + ADP (R00139, EC 2.7.4.6). Catalysed by nucleoside-diphosphate kinase: 104154874, NME3, 104165285, NME7.
Cytidine => CMP. GTP + Cytidine <=> GDP + CMP (R00517, EC 2.7.1.48). Catalysed by uridine kinase: UCK2, UCK1, UCKL1.
Cytidine => CMP. dATP + Cytidine <=> dADP + CMP (R01548). Catalysed by uridine kinase: UCK2, UCK1, UCKL1.
Cytidine => CMP. dGTP + Cytidine <=> dGDP + CMP (R02091). Catalysed by uridine kinase: UCK2, UCK1, UCKL1.
Cytidine => CMP. dCTP + Cytidine <=> dCDP + CMP (R02371). Catalysed by uridine kinase: UCK2, UCK1, UCKL1.
Cytidine => CMP. dUTP + Cytidine <=> dUDP + CMP (R02372). Catalysed by uridine kinase: UCK2, UCK1, UCKL1.
CTP => CDP. CTP + H2O <=> CDP + Orthophosphate (R00569, EC 3.6.1.5). Catalysed by apyrase: 104155325, ENTPD3, ENTPD8, 104157488, ENTPD1.
P1,P4-Bis(5'-uridyl) tetraphosphate => UTP. P1,P4-Bis(5'-uridyl) tetraphosphate + H2O <=> UTP + UMP (R00969, EC 3.6.1.17). Catalysed by bis(5'-nucleosidyl)-tetraphosphatase: NUDT2 (104154907).
Pseudouridine => Pseudouridine 5'-phosphate. ATP + Pseudouridine <=> ADP + Pseudouridine 5'-phosphate (R03315, EC 2.7.1.83). Catalysed by pseudouridylate synthase / pseudouridine kinase: 104163822.

Compounds on the reference map, across all species
UDP; DNA; RNA; CMP; CTP; L-Glutamine; UTP; Urea; beta-Alanine; UMP; Uracil; CDP; 5-Phospho-alpha-D-ribose 1-diphosphate; Carbamoyl phosphate; Thymine; Thymidine; 3-Oxopropanoate; dCMP; Orotate; Uridine; (S)-Dihydroorotate; dTDP; dTMP; dUMP; Cytosine; Malonate; 5,6-Dihydrouracil; N-Carbamoyl-L-aspartate; dCTP; dTTP; dUTP; Cytidine; Deoxyuridine; 2-Deoxy-D-ribose 1-phosphate; dCDP; Barbiturate; Deoxycytidine; 3',5'-Cyclic CMP; 3-Hydroxypropanoate; Orotidine 5'-phosphate; Pseudouridine 5'-phosphate; (R)-3-Amino-2-methylpropanoate; dUDP; 3'-UMP; Carbamate; Pseudouridine; Methylmalonate; 2',3'-Cyclic CMP; 2',3'-Cyclic UMP; 5-Methylcytosine; 3-Ureidopropionate; 5-Hydroxymethyldeoxycytidylate; 5-Methylbarbiturate; 3'-CMP; P1,P4-Bis(5'-uridyl) tetraphosphate; 2'-Deoxy-5-hydroxymethylcytidine-5'-diphosphate; 2'-Deoxy-5-hydroxymethylcytidine-5'-triphosphate; 3-Oxo-3-ureidopropanoate; (Z)-3-Ureidoacrylate peracid; (Z)-3-Peroxyaminoacrylate; Aminoacrylate; Ureidoacrylate; 3-Oxo-3-ureidoisobutyrate; (R)-5,6-Dihydrothymine; (R)-3-Ureidoisobutyrate; 3',5'-Cyclic UMP

This pathway is Pyrimidine metabolism - Cariama cristata (Red-legged seriema).
KEGG pathway ccri00240
Class: Metabolism > Nucleotide metabolism

Modules complete in this genome
Pyrimidine degradation, uracil => beta-alanine, thymine => 3-aminoisobutanoate (M00046)
Pyrimidine ribonucleotide biosynthesis, UMP => UDP/UTP,CDP/CTP (M00052)
Deoxyribonucleotide biosynthesis, ADP/GDP/CDP/UDP => dATP/dGTP/dCTP/dUTP (M00053)
Pyrimidine deoxyribonucleotide biosynthesis, UDP => dTTP (M00938)

Related pathways
Pentose phosphate pathway; Arginine biosynthesis; Alanine, aspartate and glutamate metabolism; Valine, leucine and isoleucine degradation; beta-Alanine metabolism
